Organism: Spirodela polyrhiza
Source: MapMan bin assignment (MapMan store resource 545)

Genes assigned to this bin (2):
- spipo3g0008200
- spipo26g0010800

MapMan bin: Solute transport > primary active transport > V-type ATPase complex > peripheral V1 subcomplex > subunit E
Identifier: 24.1.1.2.5
Parent bin: Solute transport > primary active transport > V-type ATPase complex > peripheral V1 subcomplex
